amino acid metabolism > degradation > aromatic aa > tryptophan;lipid metabolism > lipid degradation > beta-oxidation > enoyl CoA hydratase
Chlamydomonas reinhardtii, MapMan bin assignment (MapMan 3, JGI v5.5)

Parent bin: amino acid metabolism > degradation > aromatic aa > tryptophan;lipid metabolism > lipid degradation > beta-oxidation

Genes assigned to this bin (1):
- CHLRE_02g091850v5 (uncharacterized protein)
